A KEGG organism pathway
Organism: Streptomyces deccanensis (Prokaryotes > Bacteria > Actinomycetota > Streptomyces)
Derived from the reference map by orthology, which does not show that the pathway is active here.

Reaction sequence 1 (genes listed for only part of it)
Step 1: D-Glucose 1-phosphate => dTDP-glucose. dTTP + D-Glucose 1-phosphate <=> Diphosphate + dTDP-glucose (R02328, EC 2.7.7.24). Catalysed by glucose-1-phosphate thymidylyltransferase: rfbA (L3078_20605).
Step 2: dTDP-glucose => dTDP-4-oxo-6-deoxy-D-glucose. dTDP-glucose <=> dTDP-4-oxo-6-deoxy-D-glucose + H2O (R06513, EC 4.2.1.46). Catalysed by dTDP-glucose 4,6-dehydratase: rfbB (L3078_20610), L3078_34470.
Step 3: dTDP-4-oxo-6-deoxy-D-glucose => dTDP-4-dehydro-beta-L-rhamnose. Reaction R06514. No gene is listed for this step.
Step 4: dTDP-4-dehydro-beta-L-rhamnose => dTDP-L-rhamnose. dTDP-L-rhamnose + NADP+ <=> dTDP-4-dehydro-beta-L-rhamnose + NADPH + H+ (R02777, EC 1.1.1.133). Catalysed by dTDP-4-dehydrorhamnose reductase: L3078_06830.

Further reactions
- D-Glucose 1-phosphate <=> D-Glucose 6-phosphate (R08639, EC 5.4.2.2). Catalysed by phosphoglucomutase: pgm (L3078_42700).
- D-Glucose 6-phosphate <=> 1D-myo-Inositol 3-phosphate (R07324, EC 5.5.1.4). Catalysed by myo-inositol-1-phosphate synthase: L3078_22910, L3078_38060.
- 1D-myo-Inositol 3-phosphate => myo-Inositol. 1D-myo-Inositol 3-phosphate + H2O <=> myo-Inositol + Orthophosphate (R01187, EC 3.1.3.25). Catalysed by myo-inositol-1(or 4)-monophosphatase: L3078_33680.
- myo-Inositol => 2,4,6/3,5-Pentahydroxycyclohexanone. myo-Inositol + NAD+ <=> 2,4,6/3,5-Pentahydroxycyclohexanone + NADH + H+ (R01183, EC 1.1.1.18). Catalysed by myo-inositol 2-dehydrogenase / D-chiro-inositol 1-dehydrogenase: L3078_38305, L3078_37200, L3078_40785, L3078_40825.
- D-Glucose => D-Glucose 6-phosphate. ATP + D-Glucose <=> ADP + D-Glucose 6-phosphate (R00299, EC 2.7.1.2). Catalysed by glucokinase: L3078_20805, L3078_37210, L3078_05050, L3078_12495.

This pathway is Streptomycin biosynthesis - Streptomyces deccanensis.
KEGG pathway sdec00521
Class: Metabolism > Biosynthesis of other secondary metabolites
